# Galactose metabolism - Oncorhynchus keta (chum salmon)
KEGG pathway oke00052
Organism: Oncorhynchus keta (chum salmon) (Eukaryotes > Animals > Fishes > other Teleostei)
Derived from the reference map by orthology, which does not show that the pathway is active here.
Class: Metabolism > Carbohydrate metabolism

Galactose degradation, Leloir pathway, galactose => alpha-D-glucose-1P (module M00632, complete in this genome)
1) D-Galactose <=> alpha-D-Galactose (R10619, EC 5.1.3.3). Catalysed by aldose 1-epimerase: galm (118399217).
2) alpha-D-Galactose => alpha-D-Galactose 1-phosphate. ATP + alpha-D-Galactose <=> ADP + alpha-D-Galactose 1-phosphate (R01092, EC 2.7.1.6). Catalysed by galactokinase: galk1 (118377224).
3) alpha-D-Galactose 1-phosphate + UDP-glucose <=> UDP-alpha-D-galactose + D-Glucose 1-phosphate. UDP-glucose + alpha-D-Galactose 1-phosphate <=> D-Glucose 1-phosphate + UDP-alpha-D-galactose (R00955, EC 2.7.7.12). Catalysed by UDPglucose--hexose-1-phosphate uridylyltransferase: galt (127929242).
4) UDP-alpha-D-galactose <=> UDP-glucose. UDP-glucose <=> UDP-alpha-D-galactose (R00291, EC 5.1.3.2). Catalysed by UDP-glucose 4-epimerase: 118362372, 118368420.

Further reactions
* D-Galactose <=> Galactitol. D-Galactose + NADH + H+ <=> Galactitol + NAD+ (R01093, EC 1.1.1.21). Catalysed by aldehyde reductase: 118366198, 118392312.
* D-Tagatose 6-phosphate <=> D-Tagatose 1,6-bisphosphate. D-Tagatose 6-phosphate + ATP <=> D-Tagatose 1,6-bisphosphate + ADP (R03236, EC 2.7.1.11). Catalysed by 6-phosphofructokinase 1: 118360347, pfkpa (118361582), 118360419, 118388561, 118394602, pfkla (118376718), 118372466, 118402164.
* D-Tagatose 6-phosphate <=> D-Tagatose 1,6-bisphosphate. CTP + D-Tagatose 6-phosphate <=> CDP + D-Tagatose 1,6-bisphosphate (R03237, EC 2.7.1.11). Catalysed by 6-phosphofructokinase 1: 118360347, pfkpa, 118360419, 118388561, 118394602, pfkla, 118372466, 118402164.
* D-Tagatose 6-phosphate <=> D-Tagatose 1,6-bisphosphate. UTP + D-Tagatose 6-phosphate <=> UDP + D-Tagatose 1,6-bisphosphate (R03238, EC 2.7.1.11). Catalysed by 6-phosphofructokinase 1: 118360347, pfkpa, 118360419, 118388561, 118394602, pfkla, 118372466, 118402164.
* D-Tagatose 6-phosphate <=> D-Tagatose 1,6-bisphosphate. ITP + D-Tagatose 6-phosphate <=> IDP + D-Tagatose 1,6-bisphosphate (R03239, EC 2.7.1.11). Catalysed by 6-phosphofructokinase 1: 118360347, pfkpa, 118360419, 118388561, 118394602, pfkla, 118372466, 118402164.
* D-Galactose <=> Galactitol. D-Galactose + NADPH + H+ <=> Galactitol + NADP+ (R01095, EC 1.1.1.21). Catalysed by aldehyde reductase: 118366198, 118392312.
* UDP-alpha-D-galactose => Lactose. UDP-alpha-D-galactose + D-Glucose <=> UDP + Lactose (R00503, EC 2.4.1.22). Catalysed by beta-1,4-galactosyltransferase 1: 118363000, 118363533, 118395470, 118395540, 118378580; beta-1,4-galactosyltransferase 2: 118402106, 118394654.
* Lactose => alpha-D-Glucose + D-Galactose. Lactose + H2O <=> alpha-D-Glucose + D-Galactose (R01678, EC 3.2.1.108, 3.2.1.23). Catalysed by lactase-phlorizin hydrolase: 118367180; beta-galactosidase: glb1 (118395411).
* alpha-D-Glucose <=> alpha-D-Glucose 6-phosphate. ATP + alpha-D-Glucose <=> ADP + alpha-D-Glucose 6-phosphate (R01786, EC 2.7.1.1, 2.7.1.2). Catalysed by hexokinase: 118393388, 118402739, 118364879, hk1 (118398136), hkdc1 (118398146), 118389288, 118391125; glucokinase: 118393457, 118373264.
* alpha-D-Glucose 6-phosphate <=> alpha-D-Glucose. alpha-D-Glucose 6-phosphate + H2O <=> alpha-D-Glucose + Orthophosphate (R01788, EC 3.1.3.9). Catalysed by glucose-6-phosphatase: g6pc3 (118402873), 118364748, 118357553, 118357554, 118367096, 118367220, 118384790.
* alpha-D-Galactosyl-(1->3)-1D-myo-inositol <=> D-Galactose + myo-Inositol. alpha-D-Galactosyl-(1->3)-1D-myo-inositol + H2O <=> myo-Inositol + D-Galactose (R01194, EC 3.2.1.22). Catalysed by alpha-galactosidase: gla (118380517).
* Raffinose => Sucrose. Raffinose + H2O <=> D-Galactose + Sucrose (R01103, EC 3.2.1.22). Catalysed by alpha-galactosidase: gla.
* Sucrose => D-Glucose + D-Fructose. Sucrose + H2O <=> D-Fructose + D-Glucose (R00801, EC 3.2.1.20). Catalysed by maltase-glucoamylase: si (118379579); lysosomal alpha-glucosidase: gaa (118372154).
* Melibiose => D-Galactose + D-Glucose. Melibiose + H2O <=> D-Galactose + D-Glucose (R01101, EC 3.2.1.22). Catalysed by alpha-galactosidase: gla.
* Stachyose => D-Galactose + Raffinose. Stachyose + H2O <=> Raffinose + D-Galactose (R03634, EC 3.2.1.22). Catalysed by alpha-galactosidase: gla.
* D-Gal alpha 1->6D-Gal alpha 1->6D-Glucose => Melibiose + D-Galactose. D-Gal alpha 1->6D-Gal alpha 1->6D-Glucose + H2O <=> D-Galactose + Melibiose (R05549, EC 3.2.1.22). Catalysed by alpha-galactosidase: gla.
* D-Glucose 1-phosphate <=> UDP-glucose. UTP + D-Glucose 1-phosphate <=> Diphosphate + UDP-glucose (R00289, EC 2.7.7.9). Catalysed by UTP--glucose-1-phosphate uridylyltransferase: 118365003, 118389169, 127923344.
* D-Glucose 1-phosphate <=> alpha-D-Glucose 6-phosphate (R00959, EC 5.4.2.2). Catalysed by phosphoglucomutase: 118358860, 118401713, 118393744; phosphoglucomutase / phosphopentomutase: pgm2 (127917093).
* 3-beta-D-Galactosyl-sn-glycerol <=> Glycerol + D-Galactose. 3-beta-D-Galactosyl-sn-glycerol + H2O <=> D-Galactose + Glycerol (R01104, EC 3.2.1.22). Catalysed by alpha-galactosidase: gla.
* Epimelibiose <=> D-Mannose + D-Galactose. Epimelibiose + H2O <=> D-Mannose + D-Galactose (R01329, EC 3.2.1.22). Catalysed by alpha-galactosidase: gla.
* Melibiitol <=> D-Sorbitol + D-Galactose. Melibiitol + H2O <=> D-Sorbitol + D-Galactose (R02926, EC 3.2.1.22). Catalysed by alpha-galactosidase: gla.

Compounds on the reference map, across all species
UDP-glucose; D-Glucose; UDP-alpha-D-galactose; D-Fructose 6-phosphate; Sucrose; D-Fructose; D-Glucose 1-phosphate; Glycerone phosphate; Glycerol; D-Glyceraldehyde 3-phosphate; D-Galactose; myo-Inositol; D-Mannose; Lactose; alpha-D-Glucose; alpha-D-Galactose 1-phosphate; Raffinose; D-Glyceraldehyde; alpha-D-Glucose 6-phosphate; D-Sorbitol; D-Tagatose; D-Galactonate; alpha-D-Galactose; D-Tagatose 6-phosphate; D-Galactose 6-phosphate; N-Acetyl-D-galactosamine; 2-Dehydro-3-deoxy-D-galactonate; alpha-D-Galactosyl-(1->3)-1D-myo-inositol; 2-Dehydro-3-deoxy-6-phospho-D-galactonate; Stachyose; Galactitol; D-Galactosamine; D-Galactono-1,5-lactone; D-Galactono-1,4-lactone; UDP-alpha-D-galactofuranose; D-Tagatose 1,6-bisphosphate; Lactose 6'-phosphate; Melibiitol; Epimelibiose; 3-beta-D-Galactosyl-sn-glycerol; Melibiose; D-Gal alpha 1->6D-Gal alpha 1->6D-Glucose; Galactan; Galactitol 1-phosphate; N-Acetyl-D-galactosamine 6-phosphate; D-Galactosamine 6-phosphate

Modules complete in this genome
* Galactose degradation, Leloir pathway, galactose => alpha-D-glucose-1P (M00632)
* UDP-Gal biosynthesis, Gal => UDP-Gal (M00554)

Related pathways
* Glycolysis / Gluconeogenesis; Pentose phosphate pathway; Pentose and glucuronate interconversions; Fructose and mannose metabolism; Amino sugar and nucleotide sugar metabolism
